# Glutathione metabolism - Enterobacter adelaidei
KEGG pathway eax00480
Organism: Enterobacter adelaidei (Prokaryotes > Bacteria > Enterobacteria > Enterobacter)
Projected from a reference pathway through KEGG orthologs, so not all of it need apply to this organism.
Only part of this genome's gene assignments is listed here.
Class: Metabolism > Metabolism of other amino acids

## Glutathione biosynthesis, glutamate => glutathione (module M00118, complete in this genome)
1. L-Glutamate => gamma-L-Glutamyl-L-cysteine. ATP + L-Glutamate + L-Cysteine <=> ADP + Orthophosphate + gamma-L-Glutamyl-L-cysteine (R00894, EC 6.3.2.2). Catalysed by glutamate---cysteine ligase: gshA (AAHF05_17535); glutamate---cysteine ligase / carboxylate-amine ligase: AAHF05_05375.
2. gamma-L-Glutamyl-L-cysteine => Glutathione. ATP + gamma-L-Glutamyl-L-cysteine + Glycine <=> ADP + Orthophosphate + Glutathione (R00497, EC 6.3.2.3). Catalysed by glutathione synthase: gshB (AAHF05_18655).

## Further reactions
* 5-Oxoproline => L-Glutamate. ATP + 5-Oxoproline + 2 H2O <=> ADP + Orthophosphate + L-Glutamate (R00251, EC 3.5.2.9). Catalysed by 5-oxoprolinase (ATP-hydrolysing) subunit A: pxpA (AAHF05_06125); 5-oxoprolinase (ATP-hydrolysing) subunit B: pxpB (AAHF05_06115); 5-oxoprolinase (ATP-hydrolysing) subunit C: pxpC (AAHF05_06120).
* NADPH + Glutathione disulfide => NADP+ + Glutathione. 2 Glutathione + NADP+ <=> Glutathione disulfide + NADPH + H+ (R00115, EC 1.8.1.7). Catalysed by glutathione reductase (NADPH): gorA (AAHF05_21155).
* Glutathione => Glutathione disulfide. Hydrogen peroxide + 2 Glutathione <=> Glutathione disulfide + 2 H2O (R00274, EC 1.11.1.9). Catalysed by glutathione peroxidase: AAHF05_09235, AAHF05_10415.
* Glutathione => Cys-Gly + L-Glutamate. Glutathione + H2O <=> Cys-Gly + L-Glutamate (R00494, EC 3.4.19.13). Catalysed by gamma-glutamyltranspeptidase / glutathione hydrolase: ggt (AAHF05_01460), AAHF05_04250.
* Cys-Gly => Glycine + L-Cysteine. Cys-Gly + H2O <=> L-Cysteine + Glycine (R00899, EC 3.4.11.1, 3.4.11.2, 3.4.11.23, 3.4.13.-). Catalysed by leucyl aminopeptidase: AAHF05_16435, pepA (AAHF05_20080); aminopeptidase N: pepN (AAHF05_07390); dipeptidase D: pepD (AAHF05_04320); PepB aminopeptidase: pepB (AAHF05_16730).
* Glutathione + L-Amino acid => (5-L-Glutamyl)-L-amino acid + Cys-Gly. Glutathione + L-Amino acid <=> Cys-Gly + (5-L-Glutamyl)-L-amino acid (R01262, EC 2.3.2.2). Catalysed by gamma-glutamyltranspeptidase / glutathione hydrolase: ggt, AAHF05_04250.
* Spermidine + Glutathione => Glutathionylspermidine. ATP + Glutathione + Spermidine <=> ADP + Orthophosphate + Glutathionylspermidine (R01917, EC 6.3.1.8). Catalysed by glutathionylspermidine amidase/synthetase: gss (AAHF05_18980).
* Glutathionylspermidine => Spermidine + Glutathione. Glutathionylspermidine + H2O <=> Glutathione + Spermidine (R01918, EC 3.5.1.78). Catalysed by glutathionylspermidine amidase/synthetase: gss.
* RX + Glutathione => R-S-Glutathione. RX + Glutathione <=> Halide + R-S-Glutathione (R03522, EC 2.5.1.18). Catalysed by glutathione S-transferase: AAHF05_01615, gstA (AAHF05_05435), AAHF05_06775, gstA (AAHF05_09690), AAHF05_10030, yfcF (AAHF05_15405).
* R-S-Glutathione => R-S-Cysteinylglycine + L-Glutamate. R-S-Glutathione + H2O <=> R-S-Cysteinylglycine + L-Glutamate (R03916, EC 2.3.2.2). Catalysed by gamma-glutamyltranspeptidase / glutathione hydrolase: ggt, AAHF05_04250.
* R-S-Cysteinylglycine => S-Substituted L-cysteine + Glycine. R-S-Cysteinylglycine + H2O <=> S-Substituted L-cysteine + Glycine (R04951, EC 3.4.11.1, 3.4.11.2, 3.4.11.23, 3.4.13.-). Catalysed by leucyl aminopeptidase: AAHF05_16435, pepA; aminopeptidase N: pepN; dipeptidase D: pepD; PepB aminopeptidase: pepB.
* Glutathione <=> Cys-Gly + 5-Oxoproline (R11861, EC 4.3.2.7). Catalysed by glutathione-specific gamma-glutamylcyclotransferase: AAHF05_12480.
* NADP+ => NADPH. Isocitrate + NADP+ <=> 2-Oxoglutarate + CO2 + NADPH + H+ (R00267, EC 1.1.1.42). Catalysed by isocitrate dehydrogenase: icd (AAHF05_08835).
* NADP+ => NADPH. 6-Phospho-D-gluconate + NADP+ <=> D-Ribulose 5-phosphate + CO2 + NADPH + H+ (R01528, EC 1.1.1.44). Catalysed by 6-phosphogluconate dehydrogenase: gndA (AAHF05_14360).
* NADP+ => NADPH. beta-D-Glucose 6-phosphate + NADP+ <=> D-Glucono-1,5-lactone 6-phosphate + NADPH + H+ (R02736, EC 1.1.1.363, 1.1.1.49). Catalysed by glucose-6-phosphate 1-dehydrogenase: zwf (AAHF05_13160).
* L-Ornithine => Putrescine. L-Ornithine <=> Putrescine + CO2 (R00670, EC 4.1.1.17). Catalysed by ornithine decarboxylase: speF (AAHF05_06060), AAHF05_18790.
* Putrescine => Spermidine. S-Adenosylmethioninamine + Putrescine <=> 5'-Methylthioadenosine + Spermidine (R01920, EC 2.5.1.16). Catalysed by spermidine synthase: speE (AAHF05_03750).
* Cadaverine => Aminopropylcadaverine. S-Adenosylmethioninamine + Cadaverine <=> 5'-Methylthioadenosine + Aminopropylcadaverine (R08359, EC 2.5.1.16). Catalysed by spermidine synthase: speE.

## Modules complete in this genome
* Glutathione biosynthesis, glutamate => glutathione (M00118)
